Pyridoxine 5'-phosphate biosynthesis in Bradyrhizobium betae

Class: Cofactor biosynthesis. Proteins placed by automatic annotation (unreviewed entries).

Sub-pathway: pyridoxine 5'-phosphate from D-erythrose 4-phosphate
Step 4 of 5: 4-hydroxythreonine-4-phosphate dehydrogenase (EC 1.1.1.262). Genes: pdxA (B5V03_25960, A0A4Q1UV82)
  4-(phosphooxy)-L-threonine + NAD(+) = 3-amino-2-oxopropyl phosphate + CO2 + NADH [RHEA:32275]
Step 5 of 5: pyridoxine 5'-phosphate synthase (EC 2.6.99.2). Genes: pdxJ (B5V03_20295, A0A4Q1V1H6)
  3-amino-2-oxopropyl phosphate + 1-deoxy-D-xylulose 5-phosphate = pyridoxine 5'-phosphate + phosphate + 2 H2O + H(+) [RHEA:15265]
